# Cell cycle organisation > DNA replication > preinitiation > MCM replicative DNA helicase complex > component MCM6

Organism: Oryza sativa Kitaake
Source: MapMan bin assignment (PLAZA 5.0)

Genes assigned to this bin (1):
- OsKitaake05g082600

Identifier: 13.2.1.2.5
Parent bin: Cell cycle organisation > DNA replication > preinitiation > MCM replicative DNA helicase complex
